Organism: Punica granatum
Source: MapMan bin assignment (PLAZA 5.0)

Genes assigned to this bin (1):
- PGR083G1099

MapMan bin: Amino acid metabolism > biosynthesis > aspartate family > aspartate-derived amino acids > isoleucine > threonine reactive imine intermediate deaminase (RidA)
Identifier: 4.1.2.2.8.1
Parent bin: Amino acid metabolism > biosynthesis > aspartate family > aspartate-derived amino acids > isoleucine
